Organism: Arabidopsis thaliana
Source: MapMan bin assignment (MapMan store resource 532)

Genes assigned to this bin (1):
- AT1G51310 (tRNA (5-methylaminomethyl-2-thiouridylate)-methyltransferase)

MapMan bin: RNA processing > organelle machinery > RNA modification > tRNA maturation > MnmA pathway > tRNA thiouridylase
Identifier: 16.6.2.1.1.1
Parent bin: RNA processing > organelle machinery > RNA modification > tRNA maturation > MnmA pathway
